Organism: Pistacia vera

Inferred computationally, by protein orthology, from the curated rice pathway; names of forms and residue numbers follow that pathway's proteins.

Steps, following the curated links (steps without a link are placed after those that make their inputs):

(1) Conversion of allantoin to allantoate
Equation: H2O + allantoin [endoplasmic reticulum lumen] => allantoate [endoplasmic reticulum lumen]
Catalyst: LOC116137042 [endoplasmic reticulum lumen], allantoinase activity (EC 3.5.2.5)
Where:
  allantoate = allantoic acid
Next: step 2

(2) Conversion of allantoate to ureidoglycine
Equation: H2O + allantoate [endoplasmic reticulum lumen] => S-ureidoglycine [endoplasmic reticulum lumen] + CO2 [endoplasmic reticulum lumen] + NH4+ [endoplasmic reticulum lumen]
Catalyst: LOC116121402 [endoplasmic reticulum lumen], allantoate deiminase activity (EC 3.5.3.9)
Where:
  S-ureidoglycine = (S)-2-ureidoglycine zwitterion
Next: step 3

(3) Conversion of ureidoglycine to ureidoglycolate
Equation: S-ureidoglycine [endoplasmic reticulum lumen] + H2O => S-(-)-Ureidoglycolate [endoplasmic reticulum lumen] + NH4+ [endoplasmic reticulum lumen]
Catalyst: LOC116133094 [endoplasmic reticulum lumen], ureidoglycine aminohydrolase activity (EC 3.5.3.26)
Where:
  S-(-)-Ureidoglycolate = (-)-ureidoglycolic acid
Next: step 4

(4) Conversion of ureidoglycolate to glyoxylate
Equation: H2O + S-(-)-Ureidoglycolate [endoplasmic reticulum lumen] => glyoxylate [endoplasmic reticulum lumen] + CO2 [endoplasmic reticulum lumen] + NH4+ [endoplasmic reticulum lumen]
Catalyst: LOC116130886 [endoplasmic reticulum lumen], ureidoglycolate hydrolase activity (EC 3.5.1.116)
Where:
  glyoxylate = glyoxylic acid

(5) Conversion of glycerate to 3-phosphoglycerate
Equation: D-glycerate + ATP => ADP + 3PG
Compartment: plastid stroma
Catalyst: LOC116118134 [chloroplast], glycerate kinase activity (EC 2.7.1.31)
Where:
  D-glycerate = D-glyceric acid
  3PG = 3-phosphonato-D-glycerate(3-)

Genes (5): LOC116118134, LOC116121402, LOC116130886, LOC116133094, LOC116137042

Pathway: Allantoin degradation
Plant Reactome R-PVE-1119502; GO: allantoin catabolic process (GO:0000256)

Parent pathway: Amine and polyamine biosynthesis